L-leucine biosynthesis in Geodermatophilus ruber

Class: Amino-acid biosynthesis. Proteins placed by automatic annotation (unreviewed entries).

Sub-pathway: L-leucine from 3-methyl-2-oxobutanoate
Step 1 of 4: 2-isopropylmalate synthase (EC 2.3.3.13). Genes: leuA (SAMN04488085_104278, A0A1I4DBZ2)
  3-methyl-2-oxobutanoate + acetyl-CoA + H2O = (2S)-2-isopropylmalate + CoA + H(+) [RHEA:21524]
Step 2 of 4: 3-isopropylmalate dehydratase (EC 4.2.1.33). Genes: leuC (SAMN04488085_11220, A0A1I4I381), leuD (SAMN04488085_11219, A0A1I4I3C9)
  (2R,3S)-3-isopropylmalate = (2S)-2-isopropylmalate [RHEA:32287]
Step 3 of 4: 3-isopropylmalate dehydrogenase (EC 1.1.1.85). Genes: leuB (SAMN04488085_11276, A0A1I4I791)
  (2R,3S)-3-isopropylmalate + NAD(+) = 4-methyl-2-oxopentanoate + CO2 + NADH [RHEA:32271]
Step 4 of 4: branched-chain-amino-acid transaminase (EC 2.6.1.42). Genes: SAMN04488085_11984 (A0A1I4L0T6)
  L-valine + 2-oxoglutarate = 3-methyl-2-oxobutanoate + L-glutamate [RHEA:24813]
  L-isoleucine + 2-oxoglutarate = (S)-3-methyl-2-oxopentanoate + L-glutamate [RHEA:24801]
  L-leucine + 2-oxoglutarate = 4-methyl-2-oxopentanoate + L-glutamate [RHEA:18321]
